Organism: Oropetium thomaeum
Source: MapMan bin assignment (PLAZA 5.0)

Isoflavone synthase (1):
Ot_Chr2_gn32745

MapMan bin: Secondary metabolism > phenolics > flavonoid biosynthesis > isoflavonoids
Identifier: 9.2.2.9
Parent bin: Secondary metabolism > phenolics > flavonoid biosynthesis
Child terms with annotated genes: Secondary metabolism > phenolics > flavonoid biosynthesis > isoflavonoids > isoflavone synthase (1)
